L-lysine degradation via saccharopine pathway in Sporothrix brasiliensis 5110

Class: Amino-acid degradation. Proteins placed by automatic annotation (unreviewed entries).

Other members. Genes: SPBR_07145 (A0A0C2IIV7)
